Nucleotides and nucleic acids in Sphaerobacter thermophilus DSM 20745
Subsystem of EMBL GEMs Sphaerobacter thermophilus DSM 20745, a genome-scale metabolic model of Sphaerobacter thermophilus DSM 20745. It holds 3 reactions and 4 genes.
The model file names no subsystems; reactions are grouped by the subsystem or pathway that their identifiers have in BiGG, VMH, KEGG or MetaCyc, so a group may be only a fragment of its pathway.

- ATP + N2-Formyl-N1-(5-phospho-D-ribosyl)glycinamide + L-Glutamine + H2O => ADP + 2-(Formamido)-N1-(5-phospho-D-ribosyl)acetamidine + L-Glutamate + 2 H+ + Phosphate in the cytosol. Phosphoribosylformylglycinamidine synthase (EC 6.3.5.3), encoded by WP_012871771.1 and WP_012871772.1 and WP_012871773.1.
- ATP + 2-(Formamido)-N1-(5-phospho-D-ribosyl)acetamidine => ADP + 5-amino-1-(5-phospho-D-ribosyl)imidazole + H+ + Phosphate in the cytosol. Phosphoribosylaminoimidazole synthetase (EC 6.3.3.1), encoded by WP_012872048.1.
- 2 H2O + O2 + Urate => Allantoin + CO2 + Hydrogen peroxide in the cytosol. Uricase (EC 1.7.3.3), no gene assigned.

Genes: WP_012872048.1, WP_012871771.1, WP_012871772.1, WP_012871773.1